Organism: Tepidimicrobium xylanilyticum. Proteins placed by automatic annotation (unreviewed entries).

Sub-pathway: L-threonine from L-aspartate
Step 1 of 5: aspartate kinase (EC 2.7.2.4). Genes: SAMN05660923_02099 (A0A1H3APP0)
  L-aspartate + ATP = 4-phospho-L-aspartate + ADP [RHEA:23776]
Step 2 of 5: aspartate-semialdehyde dehydrogenase (EC 1.2.1.11). Genes: asd (SAMN05660923_02100, A0A1H3AQ15)
  L-aspartate 4-semialdehyde + phosphate + NADP(+) = 4-phospho-L-aspartate + NADPH + H(+) [RHEA:24284]
Step 4 of 5: homoserine kinase (EC 2.7.1.39). Genes: thrB (SAMN05660923_02089, A0A1H3AQ49)
  L-homoserine + ATP = O-phospho-L-homoserine + ADP + H(+) [RHEA:13985]
Step 5 of 5: threonine synthase (EC 4.2.3.1). Genes: SAMN05660923_02088 (A0A1H3ANM5)
  O-phospho-L-homoserine + H2O = L-threonine + phosphate [RHEA:10840]

Pathway: L-threonine biosynthesis (amino-acid biosynthesis) in Tepidimicrobium xylanilyticum.
